FMN biosynthesis in Urocitellus parryii

Class: Cofactor biosynthesis. Proteins placed by automatic annotation (unreviewed entries).

Sub-pathway: FMN from riboflavin (ATP route)
Step 1 of 1: riboflavin kinase (EC 2.7.1.26). Genes: RFK (A0A8D2KP69)
  riboflavin + ATP = FMN + ADP + H(+) [RHEA:14357]
